One subsystem of EMBL GEMs Prochlorococcus marinus str MIT 9313 MIT9313, a genome-scale metabolic model of Prochlorococcus marinus str MIT 9313 MIT9313: 7 reactions and 2 genes.
The model file names no subsystems; reactions are grouped by the subsystem or pathway that their identifiers have in BiGG, VMH, KEGG or MetaCyc, so a group may be only a fragment of its pathway.

- 4-Hydroxybenzoate [extracellular space] <-> 4-Hydroxybenzoate [periplasm]. 4-Hydroxybenzoate transport (extracellular), encoded by WP_011130293.1.
- Benzoate [extracellular space] <-> Benzoate [periplasm]. Benzoate transport via diffusion (extracellular to periplasm), encoded by WP_011130293.1.
- Fe-enterobactin [extracellular space] + H+ [periplasm] -> H+ [cytosol] + Fe-enterobactin [periplasm]. Fe-enterobactin transport via ton system (extracellular), no gene assigned.
- Bicarbonate [extracellular space] <-> Bicarbonate [periplasm]. Bicarbonate transport via diffusion (extracellular to periplasm), no gene assigned.
- 4-Hydroxyphenylacetate [extracellular space] <-> 4-Hydroxyphenylacetate [periplasm]. 4-hydroxyphenylacetate transport via diffusion (extracellular to periplasm), encoded by WP_011129915.1.
- H+ [periplasm] + Salmochelin-S4-Fe-III [extracellular space] -> H+ [cytosol] + Salmochelin-S4-Fe-III [periplasm]. Salmochelin S4 Fe III transport via ton system extracellular, no gene assigned.
- Toluene [extracellular space] <-> Toluene [periplasm]. Toluene  outer membrane porin transport, encoded by WP_011130293.1.

Subsystem: Transport, Outer Membrane